N-acetylmuramate degradation in Dyadobacter fermentans DSM 18053

Class: Amino-sugar metabolism. Proteins placed by automatic annotation (unreviewed entries).

Member: N-acetylmuramic acid 6-phosphate etherase (EC 4.2.1.126). Genes: murQ (Dfer_3685, C6VV67)
  N-acetyl-D-muramate 6-phosphate + H2O = N-acetyl-D-glucosamine 6-phosphate + (R)-lactate [RHEA:26410]
